Organism: Kalanchoe laxiflora
Source: KlaxifloraCyc enzyme list, placed on PMN pathways by enzyme name (computationally predicted pathway/genome database)

Steps:
1. 5-phospho-α-D-ribose 1-diphosphate + L-glutamine + H2O => 5-phospho-β-D-ribosylamine + diphosphate + L-glutamate (EC 2.4.2.14)
   enzyme: amidophosphoribosyltransferase, encoded by Kalax.1150s0013, Kalax.0377s0020, Kalax.0826s0007, Kalax.0873s0007
2. 5-phospho-β-D-ribosylamine + ATP + glycine => H+ + ADP + phosphate + N1-(5-phospho-β-D-ribosyl)glycinamide (EC 6.3.4.13)
   no enzyme is linked to this step in the database
3. an N10-formyltetrahydrofolate + N1-(5-phospho-β-D-ribosyl)glycinamide => a tetrahydrofolate + N2-formyl-N1-(5-phospho-β-D-ribosyl)glycinamide + H+ (EC 2.1.2.2)
   enzyme: phosphoribosylglycinamide formyltransferase, encoded by Kalax.0314s0032, Kalax.0573s0017
4. ATP + N2-formyl-N1-(5-phospho-β-D-ribosyl)glycinamide + L-glutamine + H2O => H+ + L-glutamate + ADP + phosphate + 2-(formamido)-N1-(5-phospho-β-D-ribosyl)acetamidine (EC 6.3.5.3)
   enzyme: phosphoribosylformylglycinamide synthetase, encoded by Kalax.0355s0012, Kalax.0069s0053
5. ATP + 2-(formamido)-N1-(5-phospho-β-D-ribosyl)acetamidine => H+ + ADP + phosphate + 5-amino-1-(5-phospho-β-D-ribosyl)imidazole (EC 6.3.3.1)
   enzyme: phosphoribosylformylglycinamide cyclo-ligase, encoded by Kalax.0039s0034, Kalax.0040s0067

Genes (10): Kalax.1150s0013, Kalax.0377s0020, Kalax.0826s0007, Kalax.0873s0007, Kalax.0314s0032, Kalax.0573s0017, Kalax.0355s0012, Kalax.0069s0053, Kalax.0039s0034, Kalax.0040s0067

The pathway described above is: 5-aminoimidazole ribonucleotide biosynthesis I

Identifier: PWY-6121
Pathway class: 5-Aminoimidazole Ribonucleotide Biosynthesis
Part of: superpathway of purine nucleotides de novo biosynthesis I
Linked pathways: glycine -> glycine biosynthesis I; 5-amino-1-(5-phospho-β-D-ribosyl)imidazole -> inosine-5'-phosphate biosynthesis I
Evidence in the reference record: experimental

Summary (from the reference record of this pathway):
5-amino-1-(5-phospho-β-D-ribosyl)imidazole (AIR) is a key intermediate in the biosynthesis of purine nocleotides and thiamine. It is synthesized from 5-phospho-α-D-ribose 1-diphosphate (PRPP) in 5 steps, catalyzed by the enzymes amidophosphoribosyl transferase, phosphoribosylamine-glycine ligase, phosphoribosylglycinamide formyltransferase, phosphoribosylformylglycinamide synthetase and phosphoribosylformylglycinamide cyclo-ligase. The pathway is highly conserved among organisms, but its regulation and the organization of the genes encoding the enzymes vary. Regulation of the pathway has been well studied in microbes such as Escherichia coli, Bacillus subtilis and Saccharomyces cerevisiae, but little is known about its regulation in higher eukaryotes [PMID 8938402]. Some organisms, such as the mycoplasmas, do not biosynthesize purine and pyrimidine bases de novo and must rely on salvage pathways [PMID 11737647].
